Nitrogen metabolism in Caldicellulosiruptor obsidiansis (strain ATCC BAA-2073 / strain OB47)
Subsystem of Path2Models BMID000000142014, a genome-scale metabolic model of Caldicellulosiruptor obsidiansis (strain ATCC BAA-2073 / strain OB47). It holds 9 reactions and 13 genes.
The model assigns no subsystems; reactions are grouped by the KEGG pathway of their KEGG reaction, so a group may be only a fragment of its pathway. Arrows are two-way because the pipeline did not curate directions.

- H(+) + L-glutamine zwitterion + ADP + phosphate <-> NH4(+) + ATP + L-glutamate in the intracellular. L-Glutamate:ammonia ligase (ADP-forming) (EC 6.3.1.2), encoded by COB47_0599 or MetaCyc_GH1S_609_MONOMER.
- H(+) + 2-oxoglutarate + L-glutamine zwitterion + NADPH <-> NADP(+) + 2 L-glutamate in the intracellular. L-Glutamate:NADP+ oxidoreductase (transaminating) (EC 1.4.1.13), encoded by COB47_0600 or COB47_1405 or COB47_1015 or MetaCyc_GH1S_610_MONOMER or MetaCyc_GH1S_2179_MONOMER.
- H(+) + NADH(2-) + 2-oxoglutarate + L-glutamine zwitterion <-> NAD(+) + 2 L-glutamate in the intracellular. L-glutamate:NAD+ oxidoreductase (transaminating) (EC 1.4.1.14), encoded by COB47_0600 or COB47_1405 or COB47_1015 or MetaCyc_GH1S_610_MONOMER.
- H2O + NAD(+) + L-glutamate <-> H(+) + NADH(2-) + NH4(+) + 2-oxoglutarate in the intracellular. L-glutamate:NAD+ oxidoreductase (deaminating) (EC 1.4.1.2, 1.4.1.3, 1.4.1.4), encoded by COB47_0600 or COB47_1405.
- H2O + NADP(+) + L-glutamate <-> H(+) + NH4(+) + 2-oxoglutarate + NADPH in the intracellular. L-Glutamate:NADP+ oxidoreductase (deaminating) (EC 1.4.1.13, 1.4.1.2, 1.4.1.3, 1.4.1.4), encoded by COB47_0600 or COB47_1405 or MetaCyc_GH1S_610_MONOMER or MetaCyc_GH1S_2179_MONOMER.
- 2 H(+) + 2 reduced ferredoxin + 2-oxoglutarate + L-glutamine zwitterion <-> 2 oxidized ferredoxin + 2 L-glutamate in the intracellular. L-glutamate:ferredoxin oxidoreductase (transaminating) (EC 1.4.7.1), encoded by MetaCyc_GH1S_610_MONOMER or MetaCyc_GH1S_1849_MONOMER.
- 2 H2O + a nitrile <-> NH4(+) + fatty acid anion in the intracellular. Nitrile aminohydrolase (EC 3.5.5.1, 3.5.5.2, 3.5.5.5, 3.5.5.7), encoded by MetaCyc_GH1S_595_MONOMER.
- 3 H(+) + carbamoyl phosphate(2-) + 2 ADP + phosphate <-> CO(2) + NH4(+) + H2O + 2 ATP in the intracellular. Carbon-dioxide:ammonia ligase (ADP-forming,carbamate-phosphorylating) (EC 6.3.4.16), encoded by MetaCyc_GH1S_1040_MONOMER or MetaCyc_GH1S_1041_MONOMER or MetaCyc_GH1S_1212_MONOMER.
- nitrite + H2O + an oxidized electron acceptor <-> nitrate + AH2 in the intracellular. nitrite:acceptor oxidoreductase (EC 1.7.99.4), encoded by MetaCyc_GH1S_1378_MONOMER.